Reactions with no subsystem in unclassified Lachnospiraceae (metagenomic species pangenome msp_1831) (part 3 of 3)
Subsystem of Gut microbiome atlas model msp_1831, a genome-scale metabolic model of unclassified Lachnospiraceae (metagenomic species pangenome msp_1831). It holds 474 reactions.

reaction | equation | compartment | EC | gene rule | PMID
fatty-acid-CoA ligase (hexadecenoate transport via vectoral Co-A coupling) | ATP + CoA + H+ + hexadecenoate -> PPi + AMP + Hexadecenoyl-CoA | cytosol | 6.2.1.3 | - | -
2-acyl-glycerophospho-ethanolamine acyltransferase (n-C16:0) | ATP + H+ + Palmitate + 2-Acyl-sn-glycero-3-phosphoethanolamine (n-C16:0) -> PPi + AMP + phosphatidylethanolamine dihexadecanoyl | cytosol | 2.3.1.40 | - | -
Phosphatidylserine decarboxylase (n-C16:0) | 2 H+ + phosphatidylserine dihexadecanoyl <-> CO2 + phosphatidylethanolamine dihexadecanoyl | cytosol | 4.1.1.65 | - | -
2-acyl-glycerophospho-glycerol acyltransferase (n-C16:0) | ATP + H+ + Palmitate + 2-Acyl-sn-glycero-3-phosphoglycerol hexadecanoyl -> PPi + AMP + Phosphatidylglycerol dihexadecanoyl | cytosol | 2.3.1.40 | - | -
2-acyl-glycerophospho-ethanolamine acyltransferase (n-C12:0) | ATP + H+ + ddca + 2-Acyl-sn-glycero-3-phosphoethanolamine dodecanoyl -> PPi + AMP + phosphatidylethanolamine didodecanoyl | cytosol | 2.3.1.40 | - | -
Phosphatidylserine decarboxylase (n-C12:0) | 2 H+ + phosphatidylserine didodecanoyl <-> CO2 + phosphatidylethanolamine didodecanoyl | cytosol | 4.1.1.65 | - | -
2-acyl-glycerophospho-glycerol acyltransferase (n-C12:0) | ATP + H+ + ddca + 2-Acyl-sn-glycero-3-phosphoglycerol dodecanoyl -> PPi + AMP + Phosphatidylglycerol didodecanoyl | cytosol | 2.3.1.40 | - | -
fatty-acid-CoA ligase (dodecanoate transport via vectoral Co-A coupling) | ATP + CoA + H+ + ddca -> PPi + AMP + Lauroyl-CoA | cytosol | 6.2.1.3 | - | -
2-acyl-glycerophospho-ethanolamine acyltransferase (n-C18:1) | ATP + H+ + octadecenoate + 2-Acyl-sn-glycero-3-phosphoethanolamine octadec-11-enoyl -> PPi + AMP + phosphatidylethanolamine dioctadec-11-enoyl | cytosol | 2.3.1.40 | - | -
Phosphatidylserine decarboxylase (n-C18:1) | 2 H+ + phosphatidylserine dioctadec-11-enoyl <-> CO2 + phosphatidylethanolamine dioctadec-11-enoyl | cytosol | 4.1.1.65 | - | -
2-acyl-glycerophospho-glycerol acyltransferase (n-C18:1) | ATP + H+ + octadecenoate + 2-Acyl-sn-glycero-3-phosphoglycerol octadec-11-enoyl -> PPi + AMP + Phosphatidylglycerol dioctadec-11-enoyl | cytosol | 2.3.1.40 | - | -
fatty-acid-CoA ligase (octadecenoate transport via vectoral Co-A coupling) | ATP + CoA + H+ + octadecenoate -> PPi + AMP + Octadecenoyl-CoA | cytosol | 6.2.1.3 | - | -
Lysophospholipase L1 (2-acylglycerophosphotidate, n-C14:1) (periplasm) | H2O + 1-tetradec-7-enoyl-sn-glycerol 3-phosphate -> H+ + Glycerol-3-phosphate + tetradecenoate | cytosol | 3.1.1.5 | - | -
2-acyl-glycerophospho-ethanolamine acyltransferase (n-C14:1) | ATP + H+ + tetradecenoate + 2-Acyl-sn-glycero-3-phosphoethanolamine tetradec-7-enoyl -> PPi + AMP + phosphatidylethanolamine ditetradec-7-enoyl | cytosol | 2.3.1.40 | - | -
Phosphatidylserine decarboxylase (n-C14:1) | 2 H+ + phosphatidylserine ditetradec-7-enoyl <-> CO2 + phosphatidylethanolamine ditetradec-7-enoyl | cytosol | 4.1.1.65 | - | -
2-acyl-glycerophospho-glycerol acyltransferase (n-C14:1) | ATP + H+ + tetradecenoate + 2-Acyl-sn-glycero-3-phosphoglycerol tetradec-7-enoyl -> PPi + AMP + Phosphatidylglycerol ditetradec-7-enoyl | cytosol | 2.3.1.40 | - | -
fatty-acid-CoA ligase (tetradecenoate transport via vectoral Co-A coupling) | ATP + CoA + H+ + tetradecenoate -> PPi + AMP + Tetradecenoyl-CoA | cytosol | 6.2.1.3 | - | -
Phosphatidate phosphatase (n-C12:0) | H2O + 1,2-didodecanoyl-sn-glycerol 3-phosphate -> Phosphate + H+ + 1,2-Diacyl-sn-glycerol didodecanoyl | cytosol | 3.1.3.4 | - | -
diacylglycerol kinase (n-C12:0) | ATP + 1,2-Diacyl-sn-glycerol didodecanoyl -> ADP + 1,2-didodecanoyl-sn-glycerol 3-phosphate | cytosol | 2.7.1.107 | - | -
Phosphatidate phosphatase (n-C18:1) | H2O + 1,2-dioctadec-11-enoyl-sn-glycerol 3-phosphate -> Phosphate + H+ + 1,2-Diacyl-sn-glycerol dioctadec-11-enoyl | cytosol | 3.1.3.4 | - | -
diacylglycerol kinase (n-C18:1) | ATP + 1,2-Diacyl-sn-glycerol dioctadec-11-enoyl -> ADP + 1,2-dioctadec-11-enoyl-sn-glycerol 3-phosphate | cytosol | 2.7.1.107 | - | -
fatty-acyl-ACP hydrolase | H2O + Octadecenoyl-ACP -> H+ + ACP + octadecenoate | cytosol | 3.1.2.14 | - | -
Phosphatidate phosphatase (n-C16:1) | H2O + 1,2-dihexadec-9-enoyl-sn-glycerol 3-phosphate -> Phosphate + H+ + 1,2-Diacyl-sn-glycerol dihexadec-9-enoyl | cytosol | 3.1.3.4 | - | -
diacylglycerol kinase (n-C16:1) | ATP + 1,2-Diacyl-sn-glycerol dihexadec-9-enoyl -> ADP + 1,2-dihexadec-9-enoyl-sn-glycerol 3-phosphate | cytosol | 2.7.1.107 | - | -
fatty-acyl-ACP hydrolase | H2O + Hexadecenoyl-ACP -> H+ + ACP + hexadecenoate | cytosol | 3.1.2.14 | - | -
Lysophospholipase L1 (2-acylglycerophosphotidate, n-C14:0) (periplasm) | H2O + 1-tetradecanoyl-sn-glycerol 3-phosphate -> H+ + Glycerol-3-phosphate + Myristic acid | cytosol | 3.1.1.5 | - | -
2-acyl-glycerophospho-ethanolamine acyltransferase (n-C14:0) | ATP + H+ + Myristic acid + 2-Acyl-sn-glycero-3-phosphoethanolamine tetradecanoyl -> PPi + AMP + phosphatidylethanolamine ditetradecanoyl | cytosol | 2.3.1.40 | - | -
Phosphatidylserine decarboxylase (n-C14:0) | 2 H+ + phosphatidylserine ditetradecanoyl <-> CO2 + phosphatidylethanolamine ditetradecanoyl | cytosol | 4.1.1.65 | - | -
2-acyl-glycerophospho-glycerol acyltransferase (n-C14:0) | ATP + H+ + Myristic acid + 2-Acyl-sn-glycero-3-phosphoglycerol tetradecanoyl -> PPi + AMP + Phosphatidylglycerol ditetradecanoyl | cytosol | 2.3.1.40 | - | -
myristoyl-1-acylglycerol-3-phosphate O-acyltransferase | Myristoyl-CoA + 1-tetradecanoyl-sn-glycerol 3-phosphate -> CoA + 1,2-ditetradecanoyl-sn-glycerol 3-phosphate | cytosol | 2.3.1.51 | - | -
Phosphatidate phosphatase (n-C14:0) | H2O + 1,2-ditetradecanoyl-sn-glycerol 3-phosphate -> Phosphate + H+ + 1,2-Diacyl-sn-glycerol ditetradecanoyl | cytosol | 3.1.3.4 | - | -
diacylglycerol kinase (n-C14:0) | ATP + 1,2-Diacyl-sn-glycerol ditetradecanoyl -> ADP + 1,2-ditetradecanoyl-sn-glycerol 3-phosphate | cytosol | 2.7.1.107 | - | -
Phosphatidate phosphatase (n-C14:1) | H2O + 1,2-ditetradec-7-enoyl-sn-glycerol 3-phosphate -> Phosphate + H+ + 1,2-Diacyl-sn-glycerol ditetradec-7-enoyl | cytosol | 3.1.3.4 | - | -
diacylglycerol kinase (n-C14:1) | ATP + 1,2-Diacyl-sn-glycerol ditetradec-7-enoyl -> ADP + 1,2-ditetradec-7-enoyl-sn-glycerol 3-phosphate | cytosol | 2.7.1.107 | - | -
fatty-acyl-ACP hydrolase | H2O + Tetradecenoyl-ACP -> H+ + ACP + tetradecenoate | cytosol | 3.1.2.14 | - | -
enoyl-[acyl-carrier-protein] reductase (NADH) (n-C16:1) | NADH + H+ + trans-3-cis-9-palmitoleoyl-[acyl-carrier protein] -> NAD + Hexadecenoyl-ACP | cytosol | 1.3.1.9 | - | -
enoyl-[acyl-carrier-protein] reductase (NADH) (n-C18:0) | NADH + H+ + trans-octadec-2-enoyl-[acyl-carrier protein] -> NAD + Octadecanoyl-ACP | cytosol | 1.3.1.9 | - | -
enoyl-[acyl-carrier-protein] reductase (NADH) (n-C18:1) | NADH + H+ + trans-3-cis-11-vacceoyl-[acyl-carrier protein] -> NAD + Octadecenoyl-ACP | cytosol | 1.3.1.9 | - | -
fatty-acid-CoA ligase (decanoate transport via vectoral Co-A coupling) | ATP + CoA + H+ + Decanoate -> PPi + AMP + Decanoyl-CoA | cytosol | 6.2.1.3 | - | -
fatty-acid-CoA ligase (hexanoate transport via vectoral Co-A coupling) | ATP + CoA + H+ + Hexanoate -> PPi + AMP + Hexanoyl-CoA | cytosol | 6.2.1.3 | - | -
fatty-acid-CoA ligase (octanoate transport via vectoral Co-A coupling) | ATP + CoA + H+ + octanoate -> PPi + AMP + Octanoyl-CoA | cytosol | 6.2.1.3 | - | -
Lysophospholipase L1 (2-acylglycerophosphoethanolamine, n-C12:0) (periplasm) | H2O + 1-Acyl-sn-glycero-3-phosphoethanolamine dodecanoyl -> H+ + Glycerophosphoethanolamine + ddca | cytosol | 3.1.1.5 | - | -
Lysophospholipase L1 (2-acylglycerophosphoethanolamine, n-C14:0) (periplasm) | H2O + 1-Acyl-sn-glycero-3-phosphoethanolamine tetradecanoyl -> H+ + Glycerophosphoethanolamine + Myristic acid | cytosol | 3.1.1.5 | - | -
Lysophospholipase L1 (2-acylglycerophosphoethanolamine, n-C14:1) (periplasm) | H2O + 1-Acyl-sn-glycero-3-phosphoethanolamine tetradec-7-enoyl -> H+ + Glycerophosphoethanolamine + tetradecenoate | cytosol | 3.1.1.5 | - | -
Lysophospholipase L1 (2-acylglycerophosphoethanolamine, n-C16:0) (periplasm) | H2O + 1-Acyl-sn-glycero-3-phosphoethanolamine hexadecanoyl -> H+ + Palmitate + Glycerophosphoethanolamine | cytosol | 3.1.1.5 | - | -
Lysophospholipase L1 (2-acylglycerophosphoethanolamine, n-C16:1) (periplasm) | H2O + 1-Acyl-sn-glycero-3-phosphoethanolamine hexadec-9-enoyl -> H+ + Glycerophosphoethanolamine + hexadecenoate | cytosol | 3.1.1.5 | - | -
Lysophospholipase L1 (2-acylglycerophosphoethanolamine, n-C18:0) (periplasm) | H2O + H+ + L-2-Lysophosphatidylethanolamine -> Glycerophosphoethanolamine + ocdca | cytosol | 3.1.1.5 | - | -
Lysophospholipase L1 (2-acylglycerophosphoethanolamine, n-C18:1) (periplasm) | H2O + L-2-Lysophosphatidylethanolamine -> H+ + Glycerophosphoethanolamine + octadecenoate | cytosol | 3.1.1.5 | - | -
Lysophospholipase L1 (2-acylglycerophosphoglycerol, n-C12:0) (periplasm) | H2O + 1-Acyl-sn-glycero-3-phosphoglycerol dodecanoyl -> H+ + ddca + Glycerophosphoglycerol | cytosol | 3.1.1.5 | - | -
Lysophospholipase L1 (2-acylglycerophosphoglycerol, n-C14:0) (periplasm) | H2O + 1-Acyl-sn-glycero-3-phosphoglycerol tetradecanoyl -> H+ + Glycerophosphoglycerol + Myristic acid | cytosol | 3.1.1.5 | - | -
Lysophospholipase L1 (2-acylglycerophosphoglycerol, n-C14:1) (periplasm) | H2O + 1-Acyl-sn-glycero-3-phosphoglycerol tetradec-7-enoyl -> H+ + Glycerophosphoglycerol + tetradecenoate | cytosol | 3.1.1.5 | - | -
Lysophospholipase L1 (2-acylglycerophosphoglycerol, n-C16:0) (periplasm) | H2O + 1-Acyl-sn-glycero-3-phosphoglycerol hexadecanoyl -> H+ + Palmitate + Glycerophosphoglycerol | cytosol | 3.1.1.5 | - | -
Lysophospholipase L1 (2-acylglycerophosphoglycerol, n-C16:1) (periplasm) | H2O + 1-Acyl-sn-glycero-3-phosphoglycerol hexadec-9-enoyl -> H+ + Glycerophosphoglycerol + hexadecenoate | cytosol | 3.1.1.5 | - | -
Lysophospholipase L1 (2-acylglycerophosphoglycerol, n-C18:0) (periplasm) | H2O + 1-Acyl-sn-glycero-3-phosphoglycerol octadecanoyl -> H+ + ocdca + Glycerophosphoglycerol | cytosol | 3.1.1.5 | - | -
Lysophospholipase L1 (2-acylglycerophosphoglycerol, n-C18:1) (periplasm) | H2O + 1-Acyl-sn-glycero-3-phosphoglycerol octadec-11-enoyl -> H+ + Glycerophosphoglycerol + octadecenoate | cytosol | 3.1.1.5 | - | -
Lysophospholipase L2 (2-acylglycerophosphotidate, n-C12:0) | H2O + 2-dodecanoyl-sn-glycerol 3-phosphate -> H+ + Glycerol-3-phosphate + ddca | cytosol | 3.1.1.5 | - | -
Lysophospholipase L2 (2-acylglycerophosphotidate, n-C14:0) | H2O + 2-tetradecanoyl-sn-glycerol 3-phosphate -> H+ + Glycerol-3-phosphate + Myristic acid | cytosol | 3.1.1.5 | - | -
Lysophospholipase L2 (2-acylglycerophosphotidate, n-C14:1) | H2O + 2-tetradec-7-enoyl-sn-glycerol 3-phosphate -> H+ + Glycerol-3-phosphate + tetradecenoate | cytosol | 3.1.1.5 | - | -
Lysophospholipase L2 (2-acylglycerophosphotidate, n-C16:0) | H2O + 2-hexadecanoyl-sn-glycerol 3-phosphate -> H+ + Glycerol-3-phosphate + Palmitate | cytosol | 3.1.1.5 | - | -
Lysophospholipase L2 (2-acylglycerophosphotidate, n-C16:1) | H2O + 2-hexadec-9-enoyl-sn-glycerol 3-phosphate -> H+ + Glycerol-3-phosphate + hexadecenoate | cytosol | 3.1.1.5 | - | -
Lysophospholipase L2 (2-acylglycerophosphotidate, n-C18:0) | H2O + 2-octadecanoyl-sn-glycerol 3-phosphate -> H+ + Glycerol-3-phosphate + ocdca | cytosol | 3.1.1.5 | - | -
Lysophospholipase L2 (2-acylglycerophosphotidate, n-C18:1) | H2O + 2-octadec-11-enoyl-sn-glycerol 3-phosphate -> H+ + Glycerol-3-phosphate + octadecenoate | cytosol | 3.1.1.5 | - | -
Lysophospholipase L2 (2-acylglycerophosphoethanolamine, n-C12:0) | H2O + 2-Acyl-sn-glycero-3-phosphoethanolamine dodecanoyl -> H+ + Glycerophosphoethanolamine + ddca | cytosol | 3.1.1.5 | - | -
Lysophospholipase L2 (2-acylglycerophosphoethanolamine, n-C14:0) | H2O + 2-Acyl-sn-glycero-3-phosphoethanolamine tetradecanoyl -> H+ + Glycerophosphoethanolamine + Myristic acid | cytosol | 3.1.1.5 | - | -
Lysophospholipase L2 (2-acylglycerophosphoethanolamine, n-C14:1) | H2O + 2-Acyl-sn-glycero-3-phosphoethanolamine tetradec-7-enoyl -> H+ + Glycerophosphoethanolamine + tetradecenoate | cytosol | 3.1.1.5 | - | -
Lysophospholipase L2 (2-acylglycerophosphoethanolamine, n-C16:0) | H2O + 2-Acyl-sn-glycero-3-phosphoethanolamine (n-C16:0) -> H+ + Palmitate + Glycerophosphoethanolamine | cytosol | 3.1.1.5 | - | -
Lysophospholipase L2 (2-acylglycerophosphoethanolamine, n-C16:1) | H2O + 2-Acyl-sn-glycero-3-phosphoethanolamine hexadec-9-enoyl -> H+ + Glycerophosphoethanolamine + hexadecenoate | cytosol | 3.1.1.5 | - | -
Lysophospholipase L2 (2-acylglycerophosphoethanolamine, n-C18:0) | H2O + 2-Acyl-sn-glycero-3-phosphoethanolamine (n-C18:0) -> H+ + Glycerophosphoethanolamine + ocdca | cytosol | 3.1.1.5 | - | -
Lysophospholipase L2 (2-acylglycerophosphoethanolamine, n-C18:1) | H2O + 2-Acyl-sn-glycero-3-phosphoethanolamine octadec-11-enoyl -> H+ + Glycerophosphoethanolamine + octadecenoate | cytosol | 3.1.1.5 | - | -
Lysophospholipase L2 (2-acylglycerophosphoglycerol, n-C12:0) | H2O + 2-Acyl-sn-glycero-3-phosphoglycerol dodecanoyl -> H+ + ddca + Glycerophosphoglycerol | cytosol | 3.1.1.5 | - | -
Lysophospholipase L2 (2-acylglycerophosphoglycerol, n-C14:0) | H2O + 2-Acyl-sn-glycero-3-phosphoglycerol tetradecanoyl -> H+ + Glycerophosphoglycerol + Myristic acid | cytosol | 3.1.1.5 | - | -
Lysophospholipase L2 (2-acylglycerophosphoglycerol, n-C14:1) | H2O + 2-Acyl-sn-glycero-3-phosphoglycerol tetradec-7-enoyl -> H+ + Glycerophosphoglycerol + tetradecenoate | cytosol | 3.1.1.5 | - | -
Lysophospholipase L2 (2-acylglycerophosphoglycerol, n-C16:0) | H2O + 2-Acyl-sn-glycero-3-phosphoglycerol hexadecanoyl -> H+ + Palmitate + Glycerophosphoglycerol | cytosol | 3.1.1.5 | - | -
Lysophospholipase L2 (2-acylglycerophosphoglycerol, n-C16:1) | H2O + 2-Acyl-sn-glycero-3-phosphoglycerol hexadec-9-enoyl -> H+ + Glycerophosphoglycerol + hexadecenoate | cytosol | 3.1.1.5 | - | -
Lysophospholipase L2 (2-acylglycerophosphoglycerol, n-C18:0) | H2O + 2-Acyl-sn-glycero-3-phosphoglycerol octadecanoyl -> H+ + ocdca + Glycerophosphoglycerol | cytosol | 3.1.1.5 | - | -
Lysophospholipase L2 (2-acylglycerophosphoglycerol, n-C18:1) | H2O + 2-Acyl-sn-glycero-3-phosphoglycerol octadec-11-enoyl -> H+ + Glycerophosphoglycerol + octadecenoate | cytosol | 3.1.1.5 | - | -
Lysyl-tRNA synthetase | ATP + L-Lysine + H+ + tRNA(Lys) -> PPi + AMP + L-Lysine-tRNA (Lys) | cytosol | 6.1.1.6 | - | -
murein L,D-carboxypeptidase (murein5px4p) (periplasm) | H2O + two disacharide linked murein units, pentapeptide crosslinked tetrapeptide (A2pm->D-ala) (middle of chain) <-> Ala-Ala + two disacharide linked murein units, tripeptide crosslinked tetrapeptide (A2pm->D-ala) (middle of chain) | cytosol | 3.4.17.13 | - | -
murein L,D-carboxypeptidase (murein5p5p) (periplasm) | H2O + two linked disacharide pentapeptide murein units (uncrosslinked, middle of chain) <-> Ala-Ala + two linked disacharide pentapeptide and tripeptide murein units (uncrosslinked, middle of chain) | cytosol | 3.4.17.13 | - | -
murein L,D-carboxypeptidase (murein5px3p) (periplasm) | H2O + two disacharide linked murein units, pentapeptide corsslinked tripeptide (A2pm->A2pm) (middle of chain) <-> Ala-Ala + two disacharide linked murein units, tripeptide crosslinked tripeptide (A2pm->A2pm) (middle of chain) | cytosol | 3.4.17.13 | - | -
5'-nucleotidase (dIMP) | H2O + dIMP -> Phosphate + H+ + Deoxyinosine | cytosol | 3.1.3.5 | - | -
Nucleoside triphosphate tripolyhydrolase | H2O + GTP -> H+ + Guanosine + Triphosphate | cytosol | 3.1.5.1 | - | -
polyphosphate kinase | ATP + Phosphate + H+ <-> ADP + PPi | cytosol | 2.7.4.1 | - | -
UDP-N-acetyl-D-glucosamine pyrophosphohydrolase (periplasm) | H2O + UDP-N-acetylglucosamine -> UMP + N-Acetyl-D-glucosamine1-phosphate | cytosol | 3.6.1.45 | - | -
N-acetyl-D-glucosamine 1-phosphatase (periplasm) | H2O + N-Acetyl-D-glucosamine1-phosphate -> Phosphate + H+ + N-Acetyl-D-glucosamine | cytosol | 3.1.3.10 | - | -
UDPgalactose pyrophosphohydrolase | H2O + UDP-galactose -> UMP + D-Galactose 1-phosphate | cytosol | 3.6.1.45 | - | -
D-galactose 1-phosphatase | H2O + D-Galactose 1-phosphate -> Phosphate + H+ + Galactose | cytosol | 3.1.3.10 | - | -
UDP-D-glucuronate pyrophosphohydrolase (periplasm) | H2O + UDPglucuronate -> UMP + D-Glucuronate 1-phosphate | cytosol | 3.6.1.45 | - | -
L-sorbitol dehydrogenase (L-sorbose-producing) | NADH + H+ + L-Sorbose -> NAD + D-Gulitol | cytosol | 1.1.1.14 | - | -
1,4-alpha-glucan branching enzyme | Amylose <-> Glycogen | cytosol | 2.4.1.18 | - | -
cpd00155 phosphorylase | Phosphate + H+ + Glycogen <-> Glucose-1-phosphate + glycogen(n-1) | cytosol | 2.4.1.1 | - | -
glycogen phosphorylase | Phosphate + H+ + branching glycogen <-> Glucose-1-phosphate + glycogen(n-1)branch | cytosol | 2.4.1.1 | - | -
glycogen synthase (ADPGlc) | ADPglucose + glycogen(n-1) <-> ADP + Glycogen | cytosol | 2.4.1.21 | - | -
1,4-alpha-glucan branching enzyme (glycogen -> bglycogen) | Glycogen <-> branching glycogen | cytosol | 2.4.1.18 | - | -
glycogen synthase (UDPGlc) | UDP-glucose + glycogen(n-1) <-> UDP + Glycogen | cytosol | 2.4.1.11 | - | -
glutamate-5-semialdehyde dehydrogenase | NADH + L-Glutamyl 5-phosphate <-> NAD + Phosphate + L-Glutamate5-semialdehyde | cytosol | 1.2.1.41 | - | -
fatty-acid--CoA ligase (n-C26:0), peroxisomal | ATP + CoA + H+ + hexacosanoate -> PPi + AMP + Hexacosanoyl-CoA | cytosol | 6.2.1.3 | - | -
fatty-acid--CoA ligase (n-C24:0), peroxisomal | ATP + CoA + H+ + tetracosanoate -> PPi + AMP + Lignoceroyl-CoA | cytosol | 6.2.1.3 | - | -
fatty-acyl-ACP hydrolase | H2O + Octadecynoyl-ACP -> H+ + ACP + octadecynoate | cytosol | 3.1.2.14 | - | -
fatty-acid--CoA ligase (octadecynoate) | ATP + CoA + H+ + octadecynoate -> PPi + AMP + Octadecynoyl-CoA | cytosol | 6.2.1.3 | - | -
NADH dehydrogenase, mitochondrial | NADH + H+ + Ubiquinone-6 -> NAD + Ubiquinol-6 | cytosol | 1.6.99.3 | - | -
4-amino-5-hydroxymethyl-2-methylpyrimidine synthetase | AIR -> Phosphate + Glycolaldehyde + Toxopyrimidine | cytosol | - | - | -
cytosine 5-methyltransferase | S-Adenosyl-L-methionine + Cytosine -> S-Adenosyl-homocysteine + H+ + 5-Methylcytosine | cytosol | 2.1.1.37 | - | -
dihydroxy-acid dehydratase (2,3-dihydroxy-3-methylpentanoate) | 2,3-Dihydroxy-3-methylvalerate -> H2O + (R)-2-Oxo-3-methylpentanoate | cytosol | 4.2.1.9 | - | -
alpha-amylase | Starch <-> Dextrin | cytosol | 3.2.1.1 | - | -
alpha-N-arabinofuranosidase | 2 H2O + Arabinan <-> 3 L-Arabinose | cytosol | 3.2.1.55 | - | -
xylan 1,4-beta-xylosidase | H2O + 1,4-beta-D-Xylan <-> Xylose | cytosol | 3.2.1.37 | - | -
fatty-acid--CoA ligase (Iso-C16:1) | ATP + CoA + Fatty acid (Iso-C16:1) -> PPi + AMP + Iso-C16:1 CoA | cytosol | 6.2.1.3 | - | -
fatty-acid--CoA ligase (anteiso-C17:1) | ATP + CoA + Fatty acid (Anteiso-C17:1) -> PPi + AMP + Anteiso-C17:1 CoA | cytosol | 6.2.1.3 | - | -
fatty-acid--CoA ligase (Iso-C17:1) | ATP + CoA + Fatty acid (Iso-C17:1) -> PPi + AMP + Iso-C17:1 CoA | cytosol | 6.2.1.3 | - | -
dCMP deaminase (CMP) | H2O + CMP + H+ -> NH3 + UMP | cytosol | 3.5.4.12 | - | -
NAD kinase (GTP) | NAD + GTP -> NADP + GDP | cytosol | 2.7.1.23 | - | -
NAD kinase (dGTP) | NAD + dGTP -> NADP + dGDP | cytosol | 2.7.1.23 | - | -
NAD kinase (dTTP) | NAD + TTP -> NADP + dTDP | cytosol | 2.7.1.23 | - | -
cob(I)alamin adenosyltransferase | H2O + ATP + Cbl <-> Phosphate + PPi + Calomide | cytosol | 2.5.1.17 | - | -
Phosphatidylglycerol phosphate phosphatase (Ecoli) | H2O + Phosphatidylglycerophosphate -> Phosphate + H+ + Phospatidylglycerol (Ecoli) | cytosol | 3.1.3.27 | - | -
Phosphatidylserine decarboxylase (Ecoli) | H+ + phosphatidylserine (Ecoli) -> CO2 + Phosphatidylethanolamine (Ecoli) | cytosol | 4.1.1.65 | - | -
CDP-glycerol:poly(glycerophosphate) glycerophosphotransferase | 45 CDPglycerol + N-Acetyl-beta-D-mannosaminyl-1,4-N-acetyl-D- glucosaminyldiphosphoundecaprenol -> 45 CMP + Prenol-45n teichoic acid | cytosol | 2.7.8.12 | - | -
isoheptadecanoyl-phosphatidylserine decarboxylase | CO2 + Diisoheptadecanoylphosphatidylethanolamine -> 2 H+ + Diisoheptadecanoylphosphatidylserine | cytosol | 4.1.1.65 | - | -
anteisoheptadecanoyl-phosphatidylserine decarboxylase | CO2 + Dianteisoheptadecanoylphosphatidylethanolamine -> 2 H+ + Dianteisoheptadecanoylphosphatidylserine | cytosol | 4.1.1.65 | - | -
isotetradecanoyl-phosphatidylserine decarboxylase | CO2 + Diisotetradecanoylphosphatidylethanolamine -> 2 H+ + Diisotetradecanoylphosphatidylserine | cytosol | 4.1.1.65 | - | -
isopentadecanoyl-phosphatidylserine decarboxylase | CO2 + Diisopentadecanoylphosphatidylethanolamine -> 2 H+ + Diisopentadecanoylphosphatidylserine | cytosol | 4.1.1.65 | - | -
anteisopentadecanoyl-phosphatidylserine decarboxylase | CO2 + Dianteisopentadecanoylphosphatidylethanolamine -> 2 H+ + Dianteisopentadecanoylphosphatidylserine | cytosol | 4.1.1.65 | - | -
isohexadecanoyl-phosphatidylserine decarboxylase | CO2 + Diisohexadecanoylphosphatidylethanolamine -> 2 H+ + Diisohexadecanoylphosphatidylserine | cytosol | 4.1.1.65 | - | -
palmitoyl-lipoteichoic acid synthesis (n=24), linked, unsubstituted | 24 CDPglycerol + Diglucosyl-1,2 dipalmitoylglycerol -> 24 CMP + Palmitoyllipoteichoic acid (n=24), linked, unsubstituted | cytosol | 2.7.8.12 | - | -
myristoyl-lipoteichoic acid synthesis (n=24), linked, unsubstituted | 24 CDPglycerol + Diglucosyl-1,2 dimyristoylglycerol -> 24 CMP + Myristoyllipoteichoic acid (n=24), linked, unsubstituted | cytosol | 2.7.8.12 | - | -
stearoyl-lipoteichoic acid synthesis (n=24), linked, unsubstituted | 24 CDPglycerol + Diglucosyl-1,2 distearoylglycerol -> 24 CMP + Stearoyllipoteichoic acid (n=24), linked, unsubstituted | cytosol | 2.7.8.12 | - | -
isoheptadecanoyl-lipoteichoic acid synthesis (n=24), linked, unsubstituted | 24 CDPglycerol + Diglucosyl-1,2 diisoheptadecanoylglycerol -> 24 CMP + Isoheptadecanoyllipoteichoic acid (n=24), linked, unsubstituted | cytosol | 2.7.8.12 | - | -
anteisoheptadecanoyl-lipoteichoic acid synthesis (n=24), linked, unsubstituted | 24 CDPglycerol + Diglucosyl-1,2 dianteisoheptadecanoylglycerol -> 24 CMP + Anteisoheptadecanoyllipoteichoic acid (n=24), linked, unsubstituted | cytosol | 2.7.8.12 | - | -
isotetradecanoyl-lipoteichoic acid synthesis (n=24), linked, unsubstituted | 24 CDPglycerol + Diglucosyl-1,2 diisotetradecanoylglycerol -> 24 CMP + Isotetradecanoyllipoteichoic acid (n=24), linked, unsubstituted | cytosol | 2.7.8.12 | - | -
isopentadecanoyl-lipoteichoic acid synthesis (n=24), linked, unsubstituted | 24 CDPglycerol + Diglucosyl-1,2 diisopentadecanoylglycerol -> 24 CMP + Isopentadecanoyllipoteichoic acid (n=24), linked, unsubstituted | cytosol | 2.7.8.12 | - | -
anteisopentadecanoyl-lipoteichoic acid synthesis (n=24), linked, unsubstituted | 24 CDPglycerol + Diglucosyl-1,2 dianteisopentadecanoylglycerol -> 24 CMP + Anteisopentadecanoyllipoteichoic acid (n=24), linked, unsubstituted | cytosol | 2.7.8.12 | - | -
isohexadecanoyl-lipoteichoic acid synthesis (n=24), linked, unsubstituted | 24 CDPglycerol + Diglucosyl-1,2 diisohexadecanoylglycerol -> 24 CMP + Isohexadecanoyllipoteichoic acid (n=24), linked, unsubstituted | cytosol | 2.7.8.12 | - | -
fatty-acid--CoA ligase (Iso-C14:0) | ATP + CoA + H+ + fa1 -> PPi + AMP + Iso-C14:0 CoA | cytosol | 6.2.1.3 | - | -
fatty-acid--CoA ligase (anteiso-C15:0) | ATP + CoA + H+ + fa4 -> PPi + AMP + Anteiso-C15:0 CoA | cytosol | 6.2.1.3 | - | -
fatty-acid--CoA ligase (Iso-C15:0) | ATP + CoA + H+ + fa3 -> PPi + AMP + Iso-C15:0 CoA | cytosol | 6.2.1.3 | - | -
fatty-acid--CoA ligase (Iso-C16:0) | ATP + CoA + H+ + fa6 -> PPi + AMP + Iso-C16:0 CoA | cytosol | 6.2.1.3 | - | -
fatty-acid--CoA ligase (anteiso-C17:0) | ATP + CoA + H+ + fa12 -> PPi + AMP + Anteiso-C17:0 CoA | cytosol | 6.2.1.3 | - | -
fatty-acid--CoA ligase (Iso-C17:0) | ATP + CoA + H+ + fa11 -> PPi + AMP + Iso-C17:0 CoA | cytosol | 6.2.1.3 | - | -
S-Adenosyl-L-methionine:tRNA (uracil-5-)-methyltransferase | S-Adenosyl-L-methionine + tRNA uridine -> S-Adenosyl-homocysteine + H+ + tRNA containing thymine | cytosol | 2.1.1.35 | - | -
S-Adenosyl-L-methionine:tRNA (guanine-N1-)-methyltransferase | S-Adenosyl-L-methionine + tRNA guanine -> S-Adenosyl-homocysteine + H+ + tRNA containing N1-methylguanine | cytosol | 2.1.1.31 | - | -
S-Adenosyl-L-methionine:tRNA (guanine-N7-)-methyltransferase | S-Adenosyl-L-methionine + tRNA guanine -> S-Adenosyl-homocysteine + tRNA containing N7-methylguanine | cytosol | 2.1.1.33 | - | -
S-Adenosyl-L-methionine:tRNA (uracil-5-)-methyltransferase | S-Adenosyl-L-methionine + tRNA UpsiC -> S-Adenosyl-homocysteine + H+ + tRNA TpsiC | cytosol | 2.1.1.35 | - | -
ferrochelatase | Fe2+ + Protoporphyrin <-> Heme + 2 H+ | cytosol | - | - | -
adenine phosphoribosyltransferase | PPi + AICAR <-> PRPP + C04051 | cytosol | 2.4.2.7 | - | -
3-Hydroxybutyryl-CoA-hydratase | H2O + Crotonyl-CoA <-> 3-Hydroxybutyryl-CoA | cytosol | - | - | -
3-Hydroxybutyryl-CoA-reductase | NAD + 3-Hydroxybutyryl-CoA <-> NADH + H+ + Acetoacetyl-CoA | cytosol | - | - | -
ferredoxin-NADP reductase | NADP + H+ + ferrodoxin (reduced form 4:2) <-> NADPH + ferrodoxin (oxidized form 4:2) | cytosol | 1.18.1.2 | - | -
NADH dehydrogenase (methylmenaquinone7 & no proton) | NADH + H+ + methylmenaquinone 7 -> NAD + methymenaquinol 7 | cytosol | 1.6.99.3 | - | -
proline oxidase | L-Proline + Ubiquinone-8 -> H+ + 1-Pyrroline-5-carboxylate + Ubiquinol-8 | cytosol | 1.5.1.2 | - | -
Peptidoglycan subunit synthesis | 2 Undecaprenyl-diphospho-N-acetylmuramoyl--N-acetylglucosamine-L-ala-D-glu-meso-2-6-diaminopimeloyl-D-ala-D-ala -> 2 H+ + 2 Bactoprenyl diphosphate + two linked disacharide pentapeptide murein units (uncrosslinked, middle of chain) | cytosol | - | - | -
[enzyme]-S-sulfanylcysteine:tRNA-uridine sulfurtransferase(ATP-hydrolysing) | ATP + tRNA uridine + C15812 <-> PPi + AMP + C15811 + tRNA containing s2U | cytosol | 2.8.1.4 | - | -
D-gluconate:NADP+ 2-oxidoreductase | NADPH + H+ + 2-Keto-D-gluconic acid -> NADP + GLCN | cytosol | 1.1.1.215 | - | -
AMP,sulfite:(acceptor) oxidoreductase | AMP + Cytochrome c3+ + Selenite -> 2 H+ + Cytochrome c2+ + Adenylylselenate | cytosol | 1.8.99.2 | - | -
AMP,sulfite:(acceptor) oxidoreductase | 2 Cytochrome c2+ + Adenylylselenate -> AMP + 2 Cytochrome c3+ + Selenite | cytosol | 1.8.99.2 | - | -
ATP:[protein]-L-tyrosine O-phosphotransferase (receptor-type) | ATP + Protein tyrosine -> ADP + Protein tyrosine phosphate | cytosol | 2.7.10.1, 2.7.10.2, 2.7.12.1, 2.7.12.2 | - | -
Protein-tyrosine-phosphate phosphohydrolase | H2O + Protein tyrosine phosphate -> Phosphate + H+ + Protein tyrosine | cytosol | 3.1.3.48 | - | -